One subsystem of EMBL GEMs Gryllotalpicola ginsengisoli DSM 22003, a genome-scale metabolic model of Gryllotalpicola ginsengisoli DSM 22003: 3 reactions and 3 genes.
The model file names no subsystems; reactions are grouped by the subsystem or pathway that their identifiers have in BiGG, VMH, KEGG or MetaCyc, so a group may be only a fragment of its pathway.

1. Adenylate kinase (Inorganic triphosphate), EC 2.7.4.3
   AMP + Inorganic triphosphate ⇌ ADP + Diphosphate  (cytosol)
   Genes: WP_027479363.1

2. CTP synthase  NH3, EC 6.3.4.2
   ATP + Ammonium + UTP → ADP + CTP + 2 H+ + Phosphate  (cytosol)
   Genes: WP_027479458.1

3. 5-Methylcytosine aminohydrolase, EC 3.5.4.1
   H+ + H2O + 5-Methylcytosine ⇌ Ammonium + Thymine  (cytosol)
   Genes: WP_081416257.1

Subsystem: Nucleotide Metabolism